MapMan bin: Protein biosynthesis > ribosome biogenesis > large ribosomal subunit (LSU) > LSU processome > 60S ribosomal subunit cytoplasmic maturation > regulatory GTPase (EFL1)
Species: Chenopodium quinoa
Database: MapMan bin assignment (MapMan store resource 546)
Identifier: 17.1.2.2.3.4
Parent bin: Protein biosynthesis > ribosome biogenesis > large ribosomal subunit (LSU) > LSU processome > 60S ribosomal subunit cytoplasmic maturation

Genes assigned to this bin (2):
- aur62020200-ra
- aur62001583-ra
